One subsystem of EMBL GEMs Mycoplasma mobile 163K, a genome-scale metabolic model of Mycoplasma mobile 163K: 7 reactions.
The model file names no subsystems; reactions are grouped by the subsystem or pathway that their identifiers have in BiGG, VMH, KEGG or MetaCyc, so a group may be only a fragment of its pathway.

1. Acetyl-CoA C-acetyltransferase, EC 2.3.1.9
   2 Acetyl-CoA ⇌ Acetoacetyl-CoA + CoA  (cytosol)

2. Acetyl-CoA carboxylase, EC 6.4.1.2
   Acetyl-CoA + ATP + Bicarbonate → ADP + H+ + Malonyl-CoA + Phosphate  (cytosol)

3. Malonyl-CoA-ACP transacylase, EC 2.3.1.86
   Acyl carrier protein + Malonyl-CoA ⇌ CoA + Malonyl-[acyl-carrier protein]  (cytosol)

4. Fatty acid biosynthesis (n-C12:0)
   Acetoacetyl-ACP + 14 H+ + 4 Malonyl-[acyl-carrier protein] + 10 NADPH → 4 Acyl carrier protein + 4 CO2 + Dodecanoyl-ACP (n-C12:0ACP) + 5 H2O + 10 NADP+  (cytosol)

5. Beta-ketoacyl-ACP synthase (2), EC 2.3.1.180
   Acetyl-CoA + H+ + Malonyl-[acyl-carrier protein] → Acetoacetyl-ACP + CO2 + CoA  (cytosol)

6. Acyl-CoA dehydrogenase (hexadecanoyl-CoA), EC 1.3.99.3
   FAD + Palmitoyl-CoA (n-C16:0CoA) ⇌ FADH2 + Trans-Hexadec-2-enoyl-CoA  (cytosol)

7. 3-cis-2-trans-enoyl-CoA isomerase, EC 5.3.3.8
   Hexadecenoyl-CoA (n-C16:1CoA) ⇌ Trans-Hexadec-2-enoyl-CoA  (cytosol)

Subsystem: Membrane Lipid Metabolism